One subsystem of AGORA2 Eggerthella lenta HGA1, a genome-scale metabolic model of Eggerthella lenta HGA1, version 2.01: 9 reactions and 22 genes.

reaction | equation | compartment | EC | gene rule | PMID
4-amino-5-hydroxymethyl-2-methylpyrimidine synthetase | 5-amino-1-(5-phospho-D-ribosyl)imidazole + H2O -> 4-Amino-5-hydroxymethyl-2-methylpyrimidine + glycolaldehyde + 0.5 O2 + phosphate | cytosol | - | Eggerthella_lenta_HGA1.CDS.3083_CDS or Eggerthella_lenta_HGA1.CDS.3083 | -
hydroxymethylpyrimidine kinase (ATP) | 4-Amino-5-hydroxymethyl-2-methylpyrimidine + ATP -> 4-Amino-2-methyl-5-phosphomethylpyrimidine + ADP + H+ | cytosol | 2.7.1.49 | Eggerthella_lenta_HGA1.CDS.3086 or Eggerthella_lenta_HGA1.CDS.3086_CDS | -
phosphomethylpyrimidine kinase | 4-Amino-2-methyl-5-phosphomethylpyrimidine + ATP -> 2-Methyl-4-amino-5-hydroxymethylpyrimidine diphosphate + ADP | cytosol | 2.7.4.7 | Eggerthella_lenta_HGA1.CDS.3086 or Eggerthella_lenta_HGA1.CDS.3086_CDS | -
thiamine-phosphate diphosphorylase | 2-Methyl-4-amino-5-hydroxymethylpyrimidine diphosphate + 4-Methyl-5-(2-phosphoethyl)-thiazole + H+ -> Diphosphate + Thiamin monophosphate | cytosol | 2.5.1.3 | Eggerthella_lenta_HGA1.CDS.3085 or Eggerthella_lenta_HGA1.CDS.3085_CDS | -
4-amino-2-methyl-5-phosphomethylpyrimidine synthetase | 5-amino-1-(5-phospho-D-ribosyl)imidazole + H2O + NAD+ -> 4-Amino-2-methyl-5-phosphomethylpyrimidine + 2 Formate + 3 H+ + NADH | cytosol | - | - | -
thiazole phosphate synthesis | ATP + L-cysteine + 1-deoxy-D-xylulose 5-phosphate + L-tyrosine -> 4-Hydroxy-benzyl alcohol + 4-Methyl-5-(2-phosphoethyl)-thiazole + L-alanine + AMP + CO2 + H2O + H+ + Diphosphate | cytosol | - | unknown gene and (Eggerthella_lenta_HGA1.CDS.1465 or Eggerthella_lenta_HGA1.CDS.1465_CDS) and (Eggerthella_lenta_HGA1.CDS.1527 or Eggerthella_lenta_HGA1.CDS.2170 or Eggerthella_lenta_HGA1.CDS.1527_CDS or Eggerthella_lenta_HGA1.CDS.2170_CDS) and (Eggerthella_lenta_HGA1.CDS.1464 or Eggerthella_lenta_HGA1.CDS.1464_CDS) and (Eggerthella_lenta_HGA1.CDS.1466_CDS or Eggerthella_lenta_HGA1.CDS.1466) and unknown gene | -
Thiamin Pyrophosphokinase (Ec 2.7.6.2) | ATP + Thiamin -> AMP + H+ + Thiamine diphosphate | cytosol | 2.7.6.2 | Eggerthella_lenta_HGA1.CDS.3082 or Eggerthella_lenta_HGA1.CDS.3082_CDS | -
thiaminase | H2O + Thiamin -> 4-Amino-5-hydroxymethyl-2-methylpyrimidine + 4-Methyl-5-(2-hydroxyethyl)-thiazole + H+ | cytosol | 3.5.99.2 | Eggerthella_lenta_HGA1.CDS.2992_CDS or Eggerthella_lenta_HGA1.CDS.2992 | -
hydroxyethylthiazole kinase | 4-Methyl-5-(2-hydroxyethyl)-thiazole + ATP -> 4-Methyl-5-(2-phosphoethyl)-thiazole + ADP + H+ | cytosol | 2.7.1.50 | Eggerthella_lenta_HGA1.CDS.3084_CDS or Eggerthella_lenta_HGA1.CDS.3084 | -

Subsystem: Thiamine metabolism